Organism: Batrachochytrium dendrobatidis JAM81. Proteins placed by automatic annotation (unreviewed entries).

Sub-pathway: L-threonine from L-aspartate
Step 2 of 5: aspartate-semialdehyde dehydrogenase (EC 1.2.1.11). Genes: BATDEDRAFT_91198 (F4PA91)
  L-aspartate 4-semialdehyde + phosphate + NADP(+) = 4-phospho-L-aspartate + NADPH + H(+) [RHEA:24284]
Step 3 of 5: homoserine dehydrogenase (EC 1.1.1.3). Genes: BATDEDRAFT_9483 (F4NW50)
  L-homoserine + NADP(+) = L-aspartate 4-semialdehyde + NADPH + H(+) [RHEA:15761]
Step 4 of 5: homoserine kinase (EC 2.7.1.39). Genes: BATDEDRAFT_36327 (F4NRD0)
  L-homoserine + ATP = O-phospho-L-homoserine + ADP + H(+) [RHEA:13985]

Not placed at a step:
Other members. Genes: BATDEDRAFT_33849 (F4PEQ3)

Pathway: L-threonine biosynthesis (amino-acid biosynthesis) in Batrachochytrium dendrobatidis JAM81.
